Pathway: Biosynthesis of unsaturated fatty acids - Equus przewalskii (Przewalski's horse)
KEGG pathway epz01040
Organism: Equus przewalskii (Przewalski's horse) (Eukaryotes > Animals > Mammals > Perissodactyla)
Projected from a reference pathway through KEGG orthologs, so not all of it need apply to this organism.
Class: Metabolism > Lipid metabolism

## beta-Oxidation, peroxisome, VLCFA (module M00861, complete in this genome)
(1) (6Z,9Z,12Z,15Z,18Z,21Z)-Tetracosahexaenoyl-CoA => (2E,6Z,9Z,12Z,15Z,18Z,21Z)-Tetracosaheptaenoyl-CoA. (6Z,9Z,12Z,15Z,18Z,21Z)-Tetracosahexaenoyl-CoA + Oxygen <=> (2E,6Z,9Z,12Z,15Z,18Z,21Z)-Tetracosaheptaenoyl-CoA + Hydrogen peroxide (R07934, EC 1.3.3.6). Catalysed by acyl-CoA oxidase: ACOX1 (103546599), ACOX3 (103559319).
(2) (2E,6Z,9Z,12Z,15Z,18Z,21Z)-Tetracosaheptaenoyl-CoA => (3R,6Z,9Z,12Z,15Z,18Z,21Z)-3-Hydroxytetracosahexaenoyl-CoA. (3R,6Z,9Z,12Z,15Z,18Z,21Z)-3-Hydroxytetracosahexaenoyl-CoA <=> (2E,6Z,9Z,12Z,15Z,18Z,21Z)-Tetracosaheptaenoyl-CoA + H2O (R07935, EC 4.2.1.119). Catalysed by (3R)-3-hydroxyacyl-CoA dehydrogenase / 3a,7a,12a-trihydroxy-5b-cholest-24-enoyl-CoA hydratase / enoyl-CoA hydratase 2: HSD17B4 (103548315).
(3) (3R,6Z,9Z,12Z,15Z,18Z,21Z)-3-Hydroxytetracosahexaenoyl-CoA => (6Z,9Z,12Z,15Z,18Z,21Z)-3-Oxotetracosahexaenoyl-CoA. (3R,6Z,9Z,12Z,15Z,18Z,21Z)-3-Hydroxytetracosahexaenoyl-CoA + NAD+ <=> (6Z,9Z,12Z,15Z,18Z,21Z)-3-Oxotetracosahexaenoyl-CoA + NADH + H+ (R07936, EC 1.1.1.-). Catalysed by (3R)-3-hydroxyacyl-CoA dehydrogenase / 3a,7a,12a-trihydroxy-5b-cholest-24-enoyl-CoA hydratase / enoyl-CoA hydratase 2: HSD17B4.
(4) (6Z,9Z,12Z,15Z,18Z,21Z)-3-Oxotetracosahexaenoyl-CoA => (4Z,7Z,10Z,13Z,16Z,19Z)-Docosahexaenoyl-CoA. (4Z,7Z,10Z,13Z,16Z,19Z)-Docosahexaenoyl-CoA + Acetyl-CoA <=> CoA + (6Z,9Z,12Z,15Z,18Z,21Z)-3-Oxotetracosahexaenoyl-CoA (R07937, EC 2.3.1.16, 2.3.1.176). Catalysed by acetyl-CoA acyltransferase 1: ACAA1 (103553900); sterol carrier protein 2: SCP2 (103558615).
(5) New starting compound: (6Z,9Z,12Z,15Z,18Z)-Tetracosapentaenoyl-CoA => (2E,6Z,9Z,12Z,15Z,18Z)-Tetracosahexaenoyl-CoA. (6Z,9Z,12Z,15Z,18Z)-Tetracosapentaenoyl-CoA + Oxygen <=> (2E,6Z,9Z,12Z,15Z,18Z)-Tetracosahexaenoyl-CoA + Hydrogen peroxide (R07950, EC 1.3.3.6). Catalysed by acyl-CoA oxidase: ACOX1, ACOX3.
(6) (2E,6Z,9Z,12Z,15Z,18Z)-Tetracosahexaenoyl-CoA => (3R,6Z,9Z,12Z,15Z,18Z)-3-Hydroxytetracosapentaenoyl-CoA. (3R,6Z,9Z,12Z,15Z,18Z)-3-Hydroxytetracosapentaenoyl-CoA <=> (2E,6Z,9Z,12Z,15Z,18Z)-Tetracosahexaenoyl-CoA + H2O (R07951, EC 4.2.1.119). Catalysed by (3R)-3-hydroxyacyl-CoA dehydrogenase / 3a,7a,12a-trihydroxy-5b-cholest-24-enoyl-CoA hydratase / enoyl-CoA hydratase 2: HSD17B4.
(7) (3R,6Z,9Z,12Z,15Z,18Z)-3-Hydroxytetracosapentaenoyl-CoA => (6Z,9Z,12Z,15Z,18Z)-3-Oxotetracosapentaenoyl-CoA. (3R,6Z,9Z,12Z,15Z,18Z)-3-Hydroxytetracosapentaenoyl-CoA + NAD+ <=> (6Z,9Z,12Z,15Z,18Z)-3-Oxotetracosapentaenoyl-CoA + NADH + H+ (R07952, EC 1.1.1.-). Catalysed by (3R)-3-hydroxyacyl-CoA dehydrogenase / 3a,7a,12a-trihydroxy-5b-cholest-24-enoyl-CoA hydratase / enoyl-CoA hydratase 2: HSD17B4.
(8) (6Z,9Z,12Z,15Z,18Z)-3-Oxotetracosapentaenoyl-CoA => (4Z,7Z,10Z,13Z,16Z)-Docosapentaenoyl-CoA. (4Z,7Z,10Z,13Z,16Z)-Docosapentaenoyl-CoA + Acetyl-CoA <=> CoA + (6Z,9Z,12Z,15Z,18Z)-3-Oxotetracosapentaenoyl-CoA (R07953, EC 2.3.1.16, 2.3.1.176). Catalysed by acetyl-CoA acyltransferase 1: ACAA1; sterol carrier protein 2: SCP2.

## Further reactions
- (4Z,7Z,10Z,13Z,16Z,19Z)-Docosahexaenoyl-CoA => (4Z,7Z,10Z,13Z,16Z,19Z)-Docosahexaenoic acid. (4Z,7Z,10Z,13Z,16Z,19Z)-Docosahexaenoyl-CoA + H2O <=> CoA + (4Z,7Z,10Z,13Z,16Z,19Z)-Docosahexaenoic acid (R08180, EC 3.1.2.2). Catalysed by acyl-coenzyme A thioesterase 1/2/4: ACOT4 (103543883).
- Palmitoyl-CoA => Hexadecanoic acid. Palmitoyl-CoA + H2O <=> CoA + Hexadecanoic acid (R01274, EC 3.1.2.2). Catalysed by acyl-coenzyme A thioesterase 1/2/4: ACOT4; acyl-coenzyme A thioesterase 7: ACOT7 (103558985).
- Palmitoyl-CoA => 3-Oxostearoyl-CoA + CO2 + CoA. Malonyl-CoA + Palmitoyl-CoA <=> 3-Oxostearoyl-CoA + CoA + CO2 (R07758, EC 2.3.1.199). Catalysed by elongation of very long chain fatty acids protein 6: ELOVL6 (103564006).
- 3-Oxostearoyl-CoA + NADPH + H+ => NADP+ + 3-Hydroxyoctadecanoyl-CoA. 3-Oxostearoyl-CoA + NADPH + H+ <=> 3-Hydroxyoctadecanoyl-CoA + NADP+ (R07759, EC 1.1.1.330). Catalysed by 17beta-estradiol 17-dehydrogenase / very-long-chain 3-oxoacyl-CoA reductase: 103566841, HSD17B12 (103556451).
- 3-Hydroxyoctadecanoyl-CoA => (2E)-Octadecenoyl-CoA. 3-Hydroxyoctadecanoyl-CoA <=> (2E)-Octadecenoyl-CoA + H2O (R07760, EC 4.2.1.134). Catalysed by very-long-chain (3R)-3-hydroxyacyl-CoA dehydratase: HACD1 (103564772), HACD4 (103563149), HACD2 (103563829), HACD3 (103541543), HACD2 (103547472).
- NADPH + H+ + (2E)-Octadecenoyl-CoA => Stearoyl-CoA. (2E)-Octadecenoyl-CoA + NADPH + H+ <=> Stearoyl-CoA + NADP+ (R07761, EC 1.3.1.93). Catalysed by very-long-chain enoyl-CoA reductase: TECR (103565661).
- Stearoyl-CoA => Oleoyl-CoA. Stearoyl-CoA + 2 Ferrocytochrome b5 + Oxygen + 2 H+ <=> Oleoyl-CoA + 2 Ferricytochrome b5 + 2 H2O (R02222, EC 1.14.19.1). Catalysed by stearoyl-CoA desaturase (Delta-9 desaturase): SCD5 (103554632), SCD (103562520).
- Oleoyl-CoA => (9Z)-Octadecenoic acid. Oleoyl-CoA + H2O <=> CoA + (9Z)-Octadecenoic acid (R08176, EC 3.1.2.2). Catalysed by acyl-coenzyme A thioesterase 1/2/4: ACOT4; acyl-coenzyme A thioesterase 7: ACOT7.
- Linoleoyl-CoA => gamma-Linolenoyl-CoA. Linoleoyl-CoA + 2 Ferrocytochrome b5 + Oxygen + 2 H+ <=> gamma-Linolenoyl-CoA + 2 Ferricytochrome b5 + 2 H2O (R03814, EC 1.14.19.3). Catalysed by acyl-CoA 6-desaturase (Delta-6 desaturase): 103543786, FADS2 (103567043).
- gamma-Linolenoyl-CoA => (6Z,9Z,12Z)-Octadecatrienoic acid. gamma-Linolenoyl-CoA + H2O <=> CoA + (6Z,9Z,12Z)-Octadecatrienoic acid (R08181, EC 3.1.2.2). Catalysed by acyl-coenzyme A thioesterase 1/2/4: ACOT4; acyl-coenzyme A thioesterase 7: ACOT7.
- Linoleoyl-CoA => Linoleate. Linoleoyl-CoA + H2O <=> CoA + Linoleate (R08177, EC 3.1.2.2). Catalysed by acyl-coenzyme A thioesterase 1/2/4: ACOT4; acyl-coenzyme A thioesterase 7: ACOT7.
- (9Z,12Z,15Z)-Octadecatrienoyl-CoA => (6Z,9Z,12Z,15Z)-Octadecatetraenoyl-CoA. (9Z,12Z,15Z)-Octadecatrienoyl-CoA + 2 Ferrocytochrome b5 + Oxygen + 2 H+ <=> (6Z,9Z,12Z,15Z)-Octadecatetraenoyl-CoA + 2 Ferricytochrome b5 + 2 H2O (R07933, EC 1.14.19.3). Catalysed by acyl-CoA 6-desaturase (Delta-6 desaturase): 103543786, FADS2.
- (9Z,12Z,15Z)-Octadecatrienoyl-CoA => (9Z,12Z,15Z)-Octadecatrienoic acid. (9Z,12Z,15Z)-Octadecatrienoyl-CoA + H2O <=> CoA + (9Z,12Z,15Z)-Octadecatrienoic acid (R08178, EC 3.1.2.2). Catalysed by acyl-coenzyme A thioesterase 1/2/4: ACOT4; acyl-coenzyme A thioesterase 7: ACOT7.
- Oleoyl-CoA => (6Z,9Z)-Octadecadienoyl-CoA. Oleoyl-CoA + 2 Ferrocytochrome b5 + Oxygen + 2 H+ <=> (6Z,9Z)-Octadecadienoyl-CoA + 2 Ferricytochrome b5 + 2 H2O (R12167, EC 1.14.19.3). Catalysed by acyl-CoA 6-desaturase (Delta-6 desaturase): 103543786, FADS2.
- Stearoyl-CoA => Octadecanoic acid. Stearoyl-CoA + H2O <=> CoA + Octadecanoic acid (R08174, EC 3.1.2.2). Catalysed by acyl-coenzyme A thioesterase 1/2/4: ACOT4; acyl-coenzyme A thioesterase 7: ACOT7.
- Eicosanoyl-CoA => Icosanoic acid. Eicosanoyl-CoA + H2O <=> CoA + Icosanoic acid (R08175, EC 3.1.2.2). Catalysed by acyl-coenzyme A thioesterase 1/2/4: ACOT4.
- (9Z,12Z,15Z,18Z,21Z)-Tetracosapentaenoyl-CoA => (6Z,9Z,12Z,15Z,18Z,21Z)-Tetracosahexaenoyl-CoA. (9Z,12Z,15Z,18Z,21Z)-Tetracosapentaenoyl-CoA + 2 Ferrocytochrome b5 + Oxygen + 2 H+ <=> (6Z,9Z,12Z,15Z,18Z,21Z)-Tetracosahexaenoyl-CoA + 2 Ferricytochrome b5 + 2 H2O (R11110, EC 1.14.19.3). Catalysed by acyl-CoA 6-desaturase (Delta-6 desaturase): 103543786, FADS2.
- (9Z,12Z,15Z,18Z)-Tetracosatetraenoyl-CoA => (6Z,9Z,12Z,15Z,18Z)-Tetracosapentaenoyl-CoA. (9Z,12Z,15Z,18Z)-Tetracosatetraenoyl-CoA + 2 Ferrocytochrome b5 + Oxygen + 2 H+ <=> (6Z,9Z,12Z,15Z,18Z)-Tetracosapentaenoyl-CoA + 2 Ferricytochrome b5 + 2 H2O (R11111, EC 1.14.19.3). Catalysed by acyl-CoA 6-desaturase (Delta-6 desaturase): 103543786, FADS2.
- Icosenoyl-CoA => (8Z,11Z)-Icosadienoyl-CoA. Icosenoyl-CoA + 2 Ferrocytochrome b5 + Oxygen + 2 H+ <=> (8Z,11Z)-Icosadienoyl-CoA + 2 Ferricytochrome b5 + 2 H2O (R12168, EC 1.14.19.3). Catalysed by acyl-CoA 6-desaturase (Delta-6 desaturase): 103543786, FADS2.
- (8Z,11Z)-Icosadienoyl-CoA => (5Z,8Z,11Z)-Icosatrienoyl-CoA. (8Z,11Z)-Icosadienoyl-CoA + 2 Ferrocytochrome b5 + Oxygen + 2 H+ <=> (5Z,8Z,11Z)-Icosatrienoyl-CoA + 2 Ferricytochrome b5 + 2 H2O (R12169, EC 1.14.19.44). Catalysed by acyl-CoA (8-3)-desaturase (Delta-5 desaturase): FADS1 (103543089).
- (11Z,14Z,17Z)-Icosatrienoyl-CoA => (8Z,11Z,14Z,17Z)-Icosatetraenoyl-CoA. (11Z,14Z,17Z)-Icosatrienoyl-CoA + 2 Ferrocytochrome b5 + Oxygen + 2 H+ <=> (8Z,11Z,14Z,17Z)-Icosatetraenoyl-CoA + 2 Ferricytochrome b5 + 2 H2O (R12170, EC 1.14.19.3). Catalysed by acyl-CoA 6-desaturase (Delta-6 desaturase): 103543786, FADS2.
- (8Z,11Z,14Z,17Z)-Icosatetraenoyl-CoA => (5Z,8Z,11Z,14Z,17Z)-Icosapentaenoyl-CoA. (8Z,11Z,14Z,17Z)-Icosatetraenoyl-CoA + 2 Ferrocytochrome b5 + Oxygen + 2 H+ <=> (5Z,8Z,11Z,14Z,17Z)-Icosapentaenoyl-CoA + 2 Ferricytochrome b5 + 2 H2O (R11060, EC 1.14.19.44). Catalysed by acyl-CoA (8-3)-desaturase (Delta-5 desaturase): FADS1.
- (5Z,8Z,11Z,14Z,17Z)-Icosapentaenoyl-CoA => (5Z,8Z,11Z,14Z,17Z)-Icosapentaenoic acid. (5Z,8Z,11Z,14Z,17Z)-Icosapentaenoyl-CoA + H2O <=> CoA + (5Z,8Z,11Z,14Z,17Z)-Icosapentaenoic acid (R08179, EC 3.1.2.2). Catalysed by acyl-coenzyme A thioesterase 1/2/4: ACOT4.
- (11Z,14Z)-Icosadienoyl-CoA => 8,11,14-Eicosatrienoyl-CoA. (11Z,14Z)-Icosadienoyl-CoA + 2 Ferrocytochrome b5 + Oxygen + 2 H+ <=> 8,11,14-Eicosatrienoyl-CoA + 2 Ferricytochrome b5 + 2 H2O (R12171, EC 1.14.19.3). Catalysed by acyl-CoA 6-desaturase (Delta-6 desaturase): 103543786, FADS2.
- 8,11,14-Eicosatrienoyl-CoA => Dihomo-gamma-linolenate. 8,11,14-Eicosatrienoyl-CoA + H2O <=> CoA + Dihomo-gamma-linolenate (R08182, EC 3.1.2.2). Catalysed by acyl-coenzyme A thioesterase 1/2/4: ACOT4.
- 8,11,14-Eicosatrienoyl-CoA => Arachidonyl-CoA. 8,11,14-Eicosatrienoyl-CoA + 2 Ferrocytochrome b5 + Oxygen + 2 H+ <=> Arachidonyl-CoA + 2 Ferricytochrome b5 + 2 H2O (R11059, EC 1.14.19.44). Catalysed by acyl-CoA (8-3)-desaturase (Delta-5 desaturase): FADS1.
- Arachidonyl-CoA => Arachidonate. Arachidonyl-CoA + H2O <=> CoA + Arachidonate (R08183, EC 3.1.2.2). Catalysed by acyl-coenzyme A thioesterase 1/2/4: ACOT4.
- Palmitoyl-CoA => Sapienoyl-CoA. Palmitoyl-CoA + 2 Ferrocytochrome b5 + Oxygen + 2 H+ <=> Sapienoyl-CoA + 2 Ferricytochrome b5 + 2 H2O (R12172, EC 1.14.19.3). Catalysed by acyl-CoA 6-desaturase (Delta-6 desaturase): 103543786, FADS2.
- Palmitoyl-CoA => Palmitoleoyl-CoA. Palmitoyl-CoA + 2 Ferrocytochrome b5 + Oxygen + 2 H+ <=> Palmitoleoyl-CoA + 2 Ferricytochrome b5 + 2 H2O (R12173, EC 1.14.19.1). Catalysed by stearoyl-CoA desaturase (Delta-9 desaturase): SCD5, SCD.

## Other genes on the map
- ELOVL1 (103557413): ELOVL fatty acid elongase 1 [K10247; EC 2.3.1.199]
- ELOVL2 (103567404): ELOVL fatty acid elongase 2 [K10205; EC 2.3.1.199]
- ELOVL3 (103541062): ELOVL fatty acid elongase 3 [K10248; EC 2.3.1.199]
- ELOVL4 (103548486): ELOVL fatty acid elongase 4 [K10249; EC 2.3.1.199]
- ELOVL5 (103553254): ELOVL fatty acid elongase 5 [K10244; EC 2.3.1.199]
- ELOVL7 (103542331): ELOVL fatty acid elongase 7 [K10250; EC 2.3.1.199]
- 103545366: acyl-coenzyme
- BAAT (103552469): bile acid-CoA:amino acid N-acyltransferase [K00659; EC 2.3.1.65, 3.1.2.27, 3.1.2.2]
- 103568036: acyl-coenzyme [K00659; EC 2.3.1.65, 3.1.2.27, 3.1.2.2]

## Modules complete in this genome
- Fatty acid elongation in endoplasmic reticulum (M00415)
- beta-Oxidation, peroxisome, VLCFA (M00861)
